RNA biosynthesis > transcriptional regulation > transcription factor (BBR/BPC)
Chenopodium quinoa, MapMan bin assignment (PLAZA 5.0)

Identifier: 15.5.32
Parent bin: RNA biosynthesis > transcriptional regulation

Genes assigned to this bin (10):
- AUR62010370
- AUR62010371
- AUR62010372
- AUR62041589
- LOC110686586 (protein BASIC PENTACYSTEINE1-like)
- LOC110704922 (protein BASIC PENTACYSTEINE4-like)
- LOC110709853 (protein BASIC PENTACYSTEINE6-like)
- LOC110724698 (protein BASIC PENTACYSTEINE6-like)
- LOC110730082 (protein BASIC PENTACYSTEINE7-like)
- LOC110732643 (protein BASIC PENTACYSTEINE7-like)
